heme a biosynthesis

Organism: Chromochloris zofingiensis
Source: CzofingiensisCyc enzyme list, placed on PMN pathways by enzyme name (computationally predicted pathway/genome database)

Identifier: PWY-7856
Pathway class: Heme Biosynthesis
Linked pathways: protoheme -> heme b biosynthesis II (oxygen-independent) -> heme b biosynthesis I (aerobic)
Evidence in the reference record: experimental

Reactions in order:
1. protoheme + (2E,6E)-farnesyl diphosphate + H2O => ferroheme o + diphosphate (EC 2.5.1.141; HEMEOSYN-RXN)
   enzyme: heme o biosynthesis, encoded by Cz02g32130
2. ferroheme o + H2O + an oxidized electron carrier => ferroheme i + a reduced two electron carrier (RXN-18428)
   enzyme: heme a synthase, encoded by Cz19g06070
3. ferroheme i + H2O + an oxidized electron carrier => hydroxyferroheme i + a reduced two electron carrier (RXN-18430)
   enzyme: heme a synthase, encoded by Cz19g06070
4. hydroxyferroheme i => ferroheme a + H2O (RXN-18431; spontaneous)

Genes (2): Cz02g32130, Cz19g06070
